A KEGG organism pathway
Organism: Streptomyces drozdowiczii (Prokaryotes > Bacteria > Actinomycetota > Streptomyces)
The steps and any description are KEGG's general ones. This genome's genes are matched to them by orthology.

[Reactions]
  1,3,4,6-Tetrachloro-1,4-cyclohexadiene => 2,4,5-Trichloro-2,5-cyclohexadiene-1-ol. 1,3,4,6-Tetrachloro-1,4-cyclohexadiene + H2O <=> 2,4,5-Trichloro-2,5-cyclohexadiene-1-ol + Hydrochloric acid (R05369, EC 3.8.1.5). Catalysed by haloalkane dehalogenase: NEH16_19040.
  2,4,5-Trichloro-2,5-cyclohexadiene-1-ol => 2,5-Dichloro-2,5-cyclohexadiene-1,4-diol. 2,4,5-Trichloro-2,5-cyclohexadiene-1-ol + H2O <=> 2,5-Dichloro-2,5-cyclohexadiene-1,4-diol + Hydrochloric acid (R05370, EC 3.8.1.5). Catalysed by haloalkane dehalogenase: NEH16_19040.
  Chloroacetic acid => Glycolate. Chloroacetic acid + H2O <=> Glycolate + Hydrochloric acid (R05287, EC 3.8.1.3). Catalysed by haloacetate dehalogenase: NEH16_00590.
  beta-1,2,3,4,5,6-Hexachlorocyclohexane => beta-2,3,4,5,6-Pentachlorocyclohexanol. beta-1,2,3,4,5,6-Hexachlorocyclohexane + H2O <=> beta-2,3,4,5,6-Pentachlorocyclohexanol + Hydrochloric acid (R07669, EC 3.8.1.5). Catalysed by haloalkane dehalogenase: NEH16_19040.
  beta-2,3,4,5,6-Pentachlorocyclohexanol => beta-2,3,5,6-Tetrachloro-1,4-cyclohexanediol. beta-2,3,4,5,6-Pentachlorocyclohexanol + H2O <=> beta-2,3,5,6-Tetrachloro-1,4-cyclohexanediol + Hydrochloric acid (R07670, EC 3.8.1.5). Catalysed by haloalkane dehalogenase: NEH16_19040.

This pathway is Chlorocyclohexane and chlorobenzene degradation - Streptomyces drozdowiczii.
KEGG pathway sdrz00361
Class: Metabolism > Xenobiotics biodegradation and metabolism
